# Vesicle trafficking > endocytic trafficking > Retromer-mediated protein recycling > Retromer complex > component VPS35

Organism: Saccharum spontaneum
Source: MapMan bin assignment (PLAZA 5.0)

Genes assigned to this bin (2):
- Sspon.01G0030320-1A
- Sspon.01G0030320-2D

Identifier: 22.4.2.1.1
Parent bin: Vesicle trafficking > endocytic trafficking > Retromer-mediated protein recycling > Retromer complex
